Path2Models BMID000000141359: Valine, leucine and isoleucine biosynthesis
Organism: Drosophila persimilis
7 reactions and 2 genes.
The model assigns no subsystems; reactions are grouped by the KEGG pathway of their KEGG reaction, so a group may be only a fragment of its pathway. Arrows are two-way because the pipeline did not curate directions.

reaction | equation | compartment | EC | gene rule | PMID
L-threonine ammonia-lyase (2-oxobutanoate-forming) | NH4(+) + 2-oxobutanoate <=> L-threonine zwitterion | intracellular | 4.3.1.19 | LOC6594912 [Dper_GL13817] | -
L-leucine:NAD+ oxidoreductase (deaminating) | H(+) + NADH(2-) + NH4(+) + 4-methyl-2-oxopentanoate <=> L-leucine zwitterion + H2O + NAD(+) | intracellular | 1.4.1.9 | Bcat [Dper_GL26922] | -
L-Leucine:2-oxoglutarate aminotransferase | 4-methyl-2-oxopentanoate + L-glutamate <=> L-leucine zwitterion + 2-oxoglutarate | intracellular | 2.6.1.42, 2.6.1.6, 2.6.1.67 | Bcat [Dper_GL26922] | -
L-Valine:2-oxoglutarate aminotransferase | 3-methyl-2-oxobutanoate + L-glutamate <=> L-valine zwitterion + 2-oxoglutarate | intracellular | 2.6.1.42, 2.6.1.6 | Bcat [Dper_GL26922] | -
L-Isoleucine:2-oxoglutarate aminotransferase | 2-oxoglutarate + L-isoleucine zwitterion <=> (S)-3-methyl-2-oxovalerate + L-glutamate | intracellular | 2.6.1.42, 2.6.1.67 | Bcat [Dper_GL26922] | -
L-Valine:pyruvate aminotransferase | 3-methyl-2-oxobutanoate + L-alanine zwitterion <=> L-valine zwitterion + pyruvate | intracellular | 2.6.1.66 | Bcat [Dper_GL26922] | -
L-Valine:NAD+ oxidoreductase(deaminating) | H(+) + NADH(2-) + NH4(+) + 3-methyl-2-oxobutanoate <=> L-valine zwitterion + H2O + NAD(+) | intracellular | 1.4.1.23, 1.4.1.9 | Bcat [Dper_GL26922] | -